L-homocysteine biosynthesis in Sphingomonas edaphi

Class: Amino-acid biosynthesis. Proteins placed by automatic annotation (unreviewed entries).

Sub-pathway: L-homocysteine from S-adenosyl-L-homocysteine
Step 1 of 1: adenosylhomocysteinase (EC 3.13.2.1). Genes: ahcY (D3M59_10560, A0A418PYS1)
  S-adenosyl-L-homocysteine + H2O = L-homocysteine + adenosine [RHEA:21708]
